Nucleotide interconversion in Enterococcus gallinarum ERR2221218
Subsystem of AGORA2 Enterococcus gallinarum ERR2221218, a genome-scale metabolic model of Enterococcus gallinarum ERR2221218, version 2.01. It holds 52 reactions and 29 genes.

- 2,3-cyclic UMP(1-) + H2O => 3-UMP(2-) + H+ in the cytosol. 2,3-Cyclic UMP 3-nucleotidohydrolase (EC 3.1.4.16), encoded by ERR2221218.contigs.RAST.CDS.2445. MetaNetX MNXR34.
- 2,3-Cyclic CMP + H2O => 3-cmp + H+ in the cytosol. 2,3-Cyclic CMP 3-nucleotidohydrolase (EC 3.1.4.16), encoded by ERR2221218.contigs.RAST.CDS.2445. MetaNetX MNXR35.
- 2,3-Cyclic AMP + H2O => 3-AMP(2-) + H+ in the cytosol. 2,3-Cyclic AMP 3-nucleotidohydrolase (EC 3.1.4.16), encoded by ERR2221218.contigs.RAST.CDS.2445. MetaNetX MNXR36.
- 2,3-Cyclic GMP + H2O => 3-GMP + H+ in the cytosol. 2,3-Cyclic GMP 3-nucleotidohydrolase (EC 3.1.4.16), encoded by ERR2221218.contigs.RAST.CDS.2445. MetaNetX MNXR37.
- AMP + ATP <=> 2 ADP in the cytosol. Adenylate Kinase (EC 2.7.4.3), encoded by ERR2221218.contigs.RAST.CDS.1802. Rhea 12976; KEGG R00127; MetaNetX MNXR95450.
- ATP => 3,5-cyclic AMP(1-) + Diphosphate in the cytosol. Adenylate Cyclase (EC 4.6.1.1), encoded by ERR2221218.contigs.RAST.CDS.2054 or ERR2221218.contigs.RAST.CDS.2054. Rhea 15392; KEGG R00089; MetaNetX MNXR95444.
- ADPribose + H2O => AMP + 2 H+ + alpha-D-Ribose 5-phosphate in the cytosol. ADPribose Diphosphatase (EC 3.6.1.13), encoded by ERR2221218.contigs.RAST.CDS.2362. MetaNetX MNXR95480.
- H2O + adenosine 3,5-bismonophosphate(4-) => AMP + phosphate in the cytosol. 3, 5-Bisphosphate Nucleotidase (EC 3.1.3.7, 3.1.3.97), no gene assigned. Rhea 10043; KEGG R00188; MetaNetX MNXR96321.
- ATP + Cytidine => ADP + CMP + H+ in the cytosol. ATPcytidine 5-Phosphotransferase (EC 2.7.1.213, 2.7.1.48), encoded by ERR2221218.contigs.RAST.CDS.2402. Rhea 24677; KEGG R00513; MetaNetX MNXR97041.
- Cytidine + GTP => CMP + GDP + H+ in the cytosol. cytidine kinase (GTP) (EC 2.7.1.213, 2.7.1.48), encoded by ERR2221218.contigs.RAST.CDS.2402. Rhea 28165; KEGG R00517; MetaNetX MNXR97042.
- Cytidine + ITP(3-) => CMP + H+ + IDP(3-) in the cytosol. ITPcytidine 5-phosphotransferase (EC 2.7.4.14), encoded by ERR2221218.contigs.RAST.CDS.1038. MetaNetX MNXR73711.
- ATP + CMP <=> ADP + CDP in the cytosol. Cytidylate Kinase (CMP) (EC 2.7.4.14, 2.7.4.25), encoded by ERR2221218.contigs.RAST.CDS.1038. Rhea 11603; KEGG R00512; MetaNetX MNXR97047.
- ATP + CDP <=> ADP + CTP in the cytosol. Nucleoside-Diphosphate Kinase (ATP:CDP) (EC 2.7.4.6), no gene assigned. Rhea 25240; KEGG R00570; MetaNetX MNXR101936.
- CTP + Reduced thioredoxin => dCTP + H2O + Oxidized thioredoxin in the cytosol. ribonucleoside-triphosphate reductase (CTP) (EC 1.17.4.2), encoded by ERR2221218.contigs.RAST.CDS.2110. KEGG R02022; MetaNetX MNXR104076.
- CDP + Reduced thioredoxin => dCDP + H2O + Oxidized thioredoxin in the cytosol. Ribonucleoside-Diphosphate Reductase (CDP) (EC 1.17.4.1), encoded by ERR2221218.contigs.RAST.CDS.411 and ERR2221218.contigs.RAST.CDS.370 and ERR2221218.contigs.RAST.CDS.412. KEGG R02024; MetaNetX MNXR104064.
- ATP + dCMP <=> ADP + dCDP in the cytosol. Cytidylate Kinase (dCMP) (EC 2.7.4.13, 2.7.4.14, 2.7.4.25), encoded by ERR2221218.contigs.RAST.CDS.1038. Rhea 25097; KEGG R01665; MetaNetX MNXR97053.
- 2-deoxyadenosine + H2O + H+ => Deoxyinosine + Ammonium in the cytosol. Deoxyadenosine Deaminase (EC 3.5.4.4), encoded by ERR2221218.contigs.RAST.CDS.341 or ERR2221218.contigs.RAST.CDS.3153. Rhea 28193; KEGG R02556; MetaNetX MNXR97076.
- ATP + 2-deoxyadenosine => ADP + dAMP(2-) + H+ in the cytosol. Deoxyadenosine Kinase (EC 2.7.1.145, 2.7.1.74, 2.7.1.76), encoded by (ERR2221218.contigs.RAST.CDS.811 or ERR2221218.contigs.RAST.CDS.3337) and (ERR2221218.contigs.RAST.CDS.3337 or ERR2221218.contigs.RAST.CDS.811). Rhea 23455; KEGG R02089; MetaNetX MNXR97079.
- ATP + dAMP(2-) <=> ADP + dADP in the cytosol. ATP:AMP Phosphotransferase Ec:2.7.4.11, encoded by ERR2221218.contigs.RAST.CDS.1802. MetaNetX MNXR68634.
- dATP + GMP <=> dADP + GDP in the cytosol. guanylate kinase (GMPdATP) (EC 2.7.4.8), encoded by ERR2221218.contigs.RAST.CDS.1542. MetaNetX MNXR69139.
- ATP + Deoxyuridine => ADP + dUMP + H+ in the cytosol. Deoxyuridine Kinase (ATP:Deoxyuridine) (EC 2.7.1.145, 2.7.1.21), encoded by ERR2221218.contigs.RAST.CDS.2382. Rhea 28209; KEGG R02099; MetaNetX MNXR97817.
- dUMP + 5,10-Methylenetetrahydrofolate => 7,8-Dihydrofolate + dTMP in the cytosol. Thymidylate Synthase (EC 2.1.1.45), encoded by ERR2221218.contigs.RAST.CDS.860. KEGG R02101; MetaNetX MNXR104889.
- ATP + dTMP => ADP + dTDP in the cytosol. DTMP Kinase (EC 2.7.4.12, 2.7.4.13, 2.7.4.9), encoded by ERR2221218.contigs.RAST.CDS.2097. Rhea 13520; KEGG R02094; MetaNetX MNXR97804.
- ATP + dTDP <=> ADP + dTTP in the cytosol. Nucleoside-Diphosphate Kinase (ATP:dTDP) (EC 2.7.4.6), no gene assigned. Rhea 27685; KEGG R02093; MetaNetX MNXR101937.
- Deoxyuridine + phosphate <=> 2-Deoxy-D-ribose 1-phosphate + uracil in the cytosol. Deoxyuridine Phosphorylase (EC 2.4.2.1, 2.4.2.2, 2.4.2.3, 2.4.2.4), encoded by (ERR2221218.contigs.RAST.CDS.1765 or ERR2221218.contigs.RAST.CDS.1766) or ERR2221218.contigs.RAST.CDS.1757. Rhea 22827; KEGG R02484; MetaNetX MNXR97818.
- Guanosine + H2O => Guanine + D-ribose in the cytosol. Guanosine ribohydrolase (EC 3.2.2.1), encoded by ERR2221218.contigs.RAST.CDS.1208. MetaNetX MNXR69180.
- H2O + Inosine => Hypoxanthine + D-ribose in the cytosol. Inosine hydrolase (EC 3.2.2.8), encoded by ERR2221218.contigs.RAST.CDS.1208. MetaNetX MNXR69281.
- ATP + GDP <=> ADP + GTP in the cytosol. Nucleoside-Diphosphate Kinase (ATP:GDP) (EC 2.7.4.6), no gene assigned. Rhea 27689; KEGG R00330; MetaNetX MNXR96119.
- ATP + UDP <=> ADP + UTP in the cytosol. Nucleoside-Diphosphate Kinase (ATP:UDP) (EC 2.7.4.6), no gene assigned. Rhea 25101; KEGG R00156; MetaNetX MNXR101935.
- ATP + Ammonium + UTP => ADP + CTP + 2 H+ + phosphate in the cytosol. CTP Synthase (NH3) (EC 6.3.4.2), encoded by ERR2221218.contigs.RAST.CDS.438. Rhea 16600; KEGG R00571; MetaNetX MNXR96944.
- Cytidine + UTP => CMP + H+ + UDP in the cytosol. UTPcytidine 5-phosphotransferase (EC 2.7.1.48), encoded by ERR2221218.contigs.RAST.CDS.2402. MetaNetX MNXR73672.
- Reduced thioredoxin + UTP => dUTP + H2O + Oxidized thioredoxin in the cytosol. ribonucleoside-triphosphate reductase (UTP) (EC 1.17.4.2), encoded by ERR2221218.contigs.RAST.CDS.2110. KEGG R02023; MetaNetX MNXR104079.
- Adenosine + phosphate <=> Adenine + alpha-D-Ribose 1-phosphate in the cytosol. Purine-Nucleoside Phosphorylase (Adenosine) (EC 2.4.2.1), encoded by ERR2221218.contigs.RAST.CDS.1765 or ERR2221218.contigs.RAST.CDS.1766. Rhea 27645; KEGG R01561; MetaNetX MNXR103343.
- Adenine + H2O + H+ => Hypoxanthine + Ammonium in the cytosol. adenine deaminase (EC 3.5.4.2), encoded by ERR2221218.contigs.RAST.CDS.1278. Rhea 23691; KEGG R01244; MetaNetX MNXR95443.
- phosphate + xanthosine <=> alpha-D-Ribose 1-phosphate + Xanthine in the cytosol. Purine-Nucleoside Phosphorylase (Xanthosine) (EC 2.4.2.-, 2.4.2.1), encoded by ERR2221218.contigs.RAST.CDS.1765 or ERR2221218.contigs.RAST.CDS.1766. Rhea 27641; KEGG R02297; MetaNetX MNXR103349.
- ADP + Reduced thioredoxin => dADP + H2O + Oxidized thioredoxin in the cytosol. Ribonucleoside-Diphosphate Reductase (ADP) (EC 1.17.4.1), encoded by ERR2221218.contigs.RAST.CDS.370 and ERR2221218.contigs.RAST.CDS.412 and ERR2221218.contigs.RAST.CDS.411. KEGG R02017; MetaNetX MNXR104060.
- GDP + Reduced thioredoxin => dGDP + H2O + Oxidized thioredoxin in the cytosol. Ribonucleoside-Diphosphate Reductase (GDP) (EC 1.17.4.1), encoded by ERR2221218.contigs.RAST.CDS.412 and ERR2221218.contigs.RAST.CDS.370 and ERR2221218.contigs.RAST.CDS.411. KEGG R02019; MetaNetX MNXR104062.
- ATP + dGMP <=> ADP + dGDP in the cytosol. Deoxyguanylate Kinase (dGMP:ATP) (EC 2.7.4.12, 2.7.4.13, 2.7.4.8), encoded by ERR2221218.contigs.RAST.CDS.1542. Rhea 12700; KEGG R02090; MetaNetX MNXR97320.
- Reduced thioredoxin + UDP => dUDP + H2O + Oxidized thioredoxin in the cytosol. Ribonucleoside-Diphosphate Reductase (UDP) (EC 1.17.4.1), encoded by ERR2221218.contigs.RAST.CDS.411 and ERR2221218.contigs.RAST.CDS.412 and ERR2221218.contigs.RAST.CDS.370. KEGG R02018; MetaNetX MNXR104066.
- ATP + Reduced thioredoxin => dATP + H2O + Oxidized thioredoxin in the cytosol. ribonucleoside-triphosphate reductase (ATP) (EC 1.17.4.2), encoded by ERR2221218.contigs.RAST.CDS.2110. KEGG R02014; MetaNetX MNXR104070.
- GTP + Reduced thioredoxin => dGTP + H2O + Oxidized thioredoxin in the cytosol. ribonucleoside-triphosphate reductase (GTP) (EC 1.17.4.2), encoded by ERR2221218.contigs.RAST.CDS.2110. KEGG R02020; MetaNetX MNXR104073.
- dGTP + H2O => Deoxyguanosine + triphosphate(5-) in the cytosol. Nucleoside triphosphate tripolyhydrolase (EC 3.1.5.1), encoded by ERR2221218.contigs.RAST.CDS.183. MetaNetX MNXR69563.
- ATP + Deoxyguanosine => ADP + dGMP + H+ in the cytosol. ATP:Deoxyguanosine 5-Phosphotransferase (EC 2.7.1.113), encoded by (ERR2221218.contigs.RAST.CDS.811 or ERR2221218.contigs.RAST.CDS.3337) and (ERR2221218.contigs.RAST.CDS.811 or ERR2221218.contigs.RAST.CDS.3337). MetaNetX MNXR1527.
- AMP + triphosphate(5-) <=> ADP + Diphosphate in the cytosol. adenylate kinase (Inorganic triphosphate) (EC 2.7.4.3), encoded by ERR2221218.contigs.RAST.CDS.1802. MetaNetX MNXR480.
- ATP + Thymidine => ADP + dTMP + H+ in the cytosol. Thymidine Kinase (ATP:Thymidine) (EC 2.7.1.145, 2.7.1.21), encoded by ERR2221218.contigs.RAST.CDS.2382. KEGG R01567; MetaNetX MNXR104885.
- ATP + UMP <=> ADP + UDP in the cytosol. UMP Kinase (EC 2.7.4.14, 2.7.4.22, 2.7.4.4), no gene assigned. KEGG R00158; MetaNetX MNXR105118.
- H2O + xanthosine => D-ribose + Xanthine in the cytosol. Xanthosine hydrolase (EC 3.2.2.8), encoded by ERR2221218.contigs.RAST.CDS.1208. MetaNetX MNXR70077.
- L-aspartate + GTP + IMP => N6-(1,2-Dicarboxyethyl)-AMP + GDP + 2 H+ + phosphate in the cytosol. Adenylosuccinate Synthase (EC 6.3.4.4), encoded by ERR2221218.contigs.RAST.CDS.645. Rhea 15756; KEGG R01135; MetaNetX MNXR95495.
- ATP + GMP <=> ADP + GDP in the cytosol. Guanylate Kinase (GMP:ATP) (EC 2.7.4.8), encoded by ERR2221218.contigs.RAST.CDS.1542. Rhea 20783; KEGG R00332; MetaNetX MNXR100144.
- GMP + 2 H+ + NADPH => IMP + NADP+ + Ammonium in the cytosol. GMP Reductase (EC 1.7.1.7), encoded by ERR2221218.contigs.RAST.CDS.2193. Rhea 17188; KEGG R01134; MetaNetX MNXR100382.
- H2O + IMP + NAD+ => H+ + NADH + Xanthosine 5-phosphate in the cytosol. IMP Dehydrogenase (EC 1.1.1.205), encoded by ERR2221218.contigs.RAST.CDS.676. Rhea 11711; KEGG R01130; MetaNetX MNXR100830.
- ATP + L-glutamine + H2O + Xanthosine 5-phosphate => AMP + L-glutamate + GMP + 2 H+ + Diphosphate in the cytosol. GMP Synthase (EC 6.3.5.2), encoded by ERR2221218.contigs.RAST.CDS.1753. Rhea 11683; KEGG R01231; MetaNetX MNXR100384.

Genes: ERR2221218.contigs.RAST.CDS.2445, ERR2221218.contigs.RAST.CDS.1278, ERR2221218.contigs.RAST.CDS.1802, ERR2221218.contigs.RAST.CDS.2054, ERR2221218.contigs.RAST.CDS.2362, ERR2221218.contigs.RAST.CDS.645, ERR2221218.contigs.RAST.CDS.438, ERR2221218.contigs.RAST.CDS.2402, ERR2221218.contigs.RAST.CDS.1038, ERR2221218.contigs.RAST.CDS.341, ERR2221218.contigs.RAST.CDS.3153, ERR2221218.contigs.RAST.CDS.811, ERR2221218.contigs.RAST.CDS.3337, ERR2221218.contigs.RAST.CDS.1542, ERR2221218.contigs.RAST.CDS.2097, ERR2221218.contigs.RAST.CDS.2382, ERR2221218.contigs.RAST.CDS.1765, ERR2221218.contigs.RAST.CDS.1766, ERR2221218.contigs.RAST.CDS.1757, ERR2221218.contigs.RAST.CDS.2193, ERR2221218.contigs.RAST.CDS.1753, ERR2221218.contigs.RAST.CDS.1208, ERR2221218.contigs.RAST.CDS.676, ERR2221218.contigs.RAST.CDS.183, ERR2221218.contigs.RAST.CDS.370, ERR2221218.contigs.RAST.CDS.412, ERR2221218.contigs.RAST.CDS.411, ERR2221218.contigs.RAST.CDS.2110, ERR2221218.contigs.RAST.CDS.860